L-homocysteine biosynthesis in Pisolithus tinctorius Marx 270

Class: Amino-acid biosynthesis. Proteins placed by automatic annotation (unreviewed entries).

Sub-pathway: L-homocysteine from S-adenosyl-L-homocysteine
Step 1 of 1: adenosylhomocysteinase (EC 3.13.2.1). Genes: M404DRAFT_9110 (A0A0C3PAV5)
  S-adenosyl-L-homocysteine + H2O = L-homocysteine + adenosine [RHEA:21708]
